# Oxidative phosphorylation - Mycolicibacterium phocaicum
KEGG pathway mphu00190
Organism: Mycolicibacterium phocaicum (Prokaryotes > Bacteria > Actinomycetota > Mycolicibacterium)
The steps and any description are KEGG's general ones. This genome's genes are matched to them by orthology.
Class: Metabolism > Energy metabolism

[Reactions]
- Succinate + Quinone => Fumarate + Hydroquinone. Quinone + Succinate <=> Hydroquinone + Fumarate (R02164, EC 1.3.5.1). Catalysed by succinate dehydrogenase flavoprotein subunit: sdhA (MPHO_53060), MPHO_33380; succinate dehydrogenase iron-sulfur subunit: sdhB (MPHO_53050), MPHO_33390; succinate dehydrogenase cytochrome b subunit: sdhC (MPHO_53080); succinate dehydrogenase membrane anchor subunit: MPHO_53070.
- Ubiquinone + NADH + H+ => Ubiquinol + NAD+. Ubiquinone + NADH + H+ + 4 H+ <=> Ubiquinol + NAD+ + 4 H+ (R11945, EC 7.1.1.2). Catalysed by NADH-quinone oxidoreductase subunit A: nuoA (MPHO_56560); NADH-quinone oxidoreductase subunit B: nuoB (MPHO_56550); NADH-quinone oxidoreductase subunit C: nuoC (MPHO_56540); NADH-quinone oxidoreductase subunit D: nuoD (MPHO_56530); NADH-quinone oxidoreductase subunit E: MPHO_56520; NADH-quinone oxidoreductase subunit F: nuoF (MPHO_56510); NADH-quinone oxidoreductase subunit G: nuoG (MPHO_56500); NADH-quinone oxidoreductase subunit H: nuoH (MPHO_56490); NADH-quinone oxidoreductase subunit I: nuoI (MPHO_56480); NADH-quinone oxidoreductase subunit J: MPHO_56470; NADH-quinone oxidoreductase subunit K: nuoK (MPHO_56460); NADH-quinone oxidoreductase subunit L: nuoL (MPHO_56450); NADH-quinone oxidoreductase subunit M: nuoM (MPHO_56440); NADH-quinone oxidoreductase subunit N: nuoN (MPHO_56430).

[Other genes on the map]
- ndh (MPHO_05550): NADH dehydrogenase [K03885; EC 1.6.5.9]
- ndhA (MPHO_11630): NADH dehydrogenase NdhA [K03885; EC 1.6.5.9]
- MPHO_27480: dehydrogenase [K03885; EC 1.6.5.9]
- MPHO_17570: ubiquinol-cytochrome c reductase iron-sulfur subunit [K03890; EC 7.1.1.8]
- MPHO_56390: ubiquinol-cytochrome c reductase cytochrome b subunit [K03891; EC 7.1.1.8]
- MPHO_17580: ubiquinol-cytochrome c reductase cytochrome b subunit [K03891; EC 7.1.1.8]
- MPHO_17560: ubiquinol-cytochrome C reductase cytochrome C subunit [K03889; EC 7.1.1.8]
- ctaB (MPHO_09550): protoheme IX farnesyltransferase [K02257; EC 2.5.1.141]
- MPHO_17630: cytochrome c oxidase polypeptide 4 [K27109; EC 7.1.1.9]
- MPHO_17550: cytochrome b [K02276; EC 7.1.1.9]
- ctaD_1 (MPHO_01680): putative cytochrome c oxidase subunit 1 [K02274; EC 7.1.1.9]
- ctaD_2 (MPHO_10790): putative cytochrome c oxidase subunit 1 [K02274; EC 7.1.1.9]
- MPHO_17640: cytochrome c oxidase subunit II [K02275; EC 7.1.1.9]
- MPHO_09460: heme A synthase [K02259; EC 1.17.99.9]
- MPHO_02970: cytochrome ubiquinol oxidase subunit I [K00425; EC 7.1.1.7]
- cydB (MPHO_02960): cytochrome D ubiquinol oxidase subunit II [K00426; EC 7.1.1.7]
- atpA (MPHO_23030): ATP synthase subunit alpha [K02111; EC 7.1.2.2, 7.2.2.1]
- atpD (MPHO_23010): ATP synthase subunit beta [K02112; EC 7.1.2.2, 7.2.2.1]
- atpG (MPHO_23020): ATP synthase gamma chain [K02115]
- atpFH (MPHO_23040): ATP synthase subunit b-delta [K02109, K02113]
- atpC (MPHO_23000): ATP synthase epsilon chain [K02114]
- atpB (MPHO_23070): ATP synthase subunit a [K02108]
- atpF (MPHO_23050): ATP synthase subunit b [K02109]
- MPHO_23060: hypothetical protein [K02110]
- ppa (MPHO_42430): inorganic pyrophosphatase [K01507; EC 3.6.1.1]
- ppk (MPHO_15100): polyphosphate kinase [K00937; EC 2.7.4.1]
- MPHO_46100: polyphosphate kinase 2 [K22468; EC 2.7.4.34]
- ppk2 (MPHO_54660): polyphosphate kinase [K22468; EC 2.7.4.34]

[Modules complete in this genome]
- NADH:quinone oxidoreductase, prokaryotes (M00144)
- Succinate dehydrogenase, prokaryotes (M00149)
- Cytochrome bc1 complex respiratory unit (M00151)
- Cytochrome c oxidase, prokaryotes (M00155)
- F-type ATPase, prokaryotes and chloroplasts (M00157)
